Organism: Leptotrichia hofstadii. Proteins placed by automatic annotation (unreviewed entries).

Member: ribonucleoside-diphosphate reductase (EC 1.17.4.1). Genes: JCM16775_1405 (A0A510JHN8), JCM16775_1410 (A0A510JK13)
  a 2'-deoxyribonucleoside 5'-diphosphate + [thioredoxin]-disulfide + H2O = a ribonucleoside 5'-diphosphate + [thioredoxin]-dithiol [RHEA:23252]

Pathway: DNA replication (genetic information processing) in Leptotrichia hofstadii.
